Organism: Luteimonas yindakuii. Proteins placed by automatic annotation (unreviewed entries).

Sub-pathway: D-ribose 5-phosphate from beta-D-ribopyranose
Step 2 of 2: ribokinase (EC 2.7.1.15). Genes: rbsK (E4582_11015, A0A4Z1RDK0)
  D-ribose + ATP = D-ribose 5-phosphate + ADP + H(+) [RHEA:13697]

Pathway: D-ribose degradation (carbohydrate metabolism) in Luteimonas yindakuii.
